A KEGG organism pathway
Organism: Planococcus versutus (Prokaryotes > Bacteria > Bacilli > Planococcus)
The steps and any description are KEGG's general ones. This genome's genes are matched to them by orthology.

Reaction sequence 1
1. D-Fructose 6-phosphate => D-Glucosamine 6-phosphate. L-Glutamine + D-Fructose 6-phosphate <=> L-Glutamate + D-Glucosamine 6-phosphate (R00768, EC 2.6.1.16). Catalysed by glutamine---fructose-6-phosphate transaminase (isomerizing): I858_006905.
2. D-Glucosamine 6-phosphate <=> alpha-D-Glucosamine 1-phosphate. alpha-D-Glucosamine 1-phosphate <=> D-Glucosamine 6-phosphate (R02060, EC 5.4.2.10). Catalysed by phosphoglucosamine mutase: I858_006920.
3. alpha-D-Glucosamine 1-phosphate => N-Acetyl-alpha-D-glucosamine 1-phosphate. Acetyl-CoA + alpha-D-Glucosamine 1-phosphate <=> CoA + N-Acetyl-alpha-D-glucosamine 1-phosphate (R05332, EC 2.3.1.157). Catalysed by bifunctional UDP-N-acetylglucosamine pyrophosphorylase / glucosamine-1-phosphate N-acetyltransferase: I858_007585.
4. N-Acetyl-alpha-D-glucosamine 1-phosphate => UDP-N-acetyl-alpha-D-glucosamine. UTP + N-Acetyl-alpha-D-glucosamine 1-phosphate <=> Diphosphate + UDP-N-acetyl-alpha-D-glucosamine (R00416, EC 2.7.7.23). Catalysed by bifunctional UDP-N-acetylglucosamine pyrophosphorylase / glucosamine-1-phosphate N-acetyltransferase: I858_007585.
5. UDP-N-acetyl-alpha-D-glucosamine => UDP-N-acetyl-3-(1-carboxyvinyl)-D-glucosamine. Phosphoenolpyruvate + UDP-N-acetyl-alpha-D-glucosamine <=> UDP-N-acetyl-3-(1-carboxyvinyl)-D-glucosamine + Orthophosphate (R00660, EC 2.5.1.7). Catalysed by UDP-N-acetylglucosamine 1-carboxyvinyltransferase: I858_010710, I858_010840.
6. UDP-N-acetyl-3-(1-carboxyvinyl)-D-glucosamine => UDP-N-acetylmuramate. UDP-N-acetylmuramate + NAD+ <=> UDP-N-acetyl-3-(1-carboxyvinyl)-D-glucosamine + NADH + H+ (R03191, EC 1.3.1.98). Catalysed by UDP-N-acetylmuramate dehydrogenase: I858_005450. Alternatively: UDP-N-acetylmuramate + NADP+ <=> UDP-N-acetyl-3-(1-carboxyvinyl)-D-glucosamine + NADPH + H+ (R03192, EC 1.3.1.98). Catalysed by UDP-N-acetylmuramate dehydrogenase: I858_005450.

Reaction sequence 2
1. alpha-D-Glucose => alpha-D-Glucose 6-phosphate. ATP + alpha-D-Glucose <=> ADP + alpha-D-Glucose 6-phosphate (R01786, EC 2.7.1.2). Catalysed by glucokinase: I858_004800.
2. alpha-D-Glucose 6-phosphate <=> D-Glucose 1-phosphate. D-Glucose 1-phosphate <=> alpha-D-Glucose 6-phosphate (R00959, EC 5.4.2.2). Catalysed by phosphoglucomutase: I858_002850.
3. D-Glucose 1-phosphate <=> UDP-glucose. UTP + D-Glucose 1-phosphate <=> Diphosphate + UDP-glucose (R00289, EC 2.7.7.9). Catalysed by UTP--glucose-1-phosphate uridylyltransferase: I858_011480, I858_011605.

Reaction sequence 3 (genes listed for only part of it)
1. D-Fructose 6-phosphate <=> D-Mannose 6-phosphate. D-Mannose 6-phosphate <=> D-Fructose 6-phosphate (R00772, EC 5.3.1.8). Catalysed by mannose-6-phosphate isomerase: I858_011600.
2. D-Mannose 6-phosphate <=> D-Mannose 1-phosphate. Reaction R01818. No gene is listed for this step.
3. D-Mannose 1-phosphate <=> GDP-mannose. GTP + D-Mannose 1-phosphate <=> Diphosphate + GDP-mannose (R00885, EC 2.7.7.13). Catalysed by mannose-1-phosphate guanylyltransferase: I858_011595.

Further reactions
* UDP-glucose => UDP-glucuronate. UDP-glucose + H2O + 2 NAD+ <=> UDP-glucuronate + 2 NADH + 2 H+ (R00286, EC 1.1.1.22). Catalysed by UDPglucose 6-dehydrogenase: I858_011610.
* UDP-glucose <=> UDP-alpha-D-galactose (R00291, EC 5.1.3.2). Catalysed by UDP-glucose 4-epimerase: I858_011505.
* D-Glucosamine 6-phosphate => D-Fructose 6-phosphate. D-Glucosamine 6-phosphate + H2O <=> D-Fructose 6-phosphate + Ammonia (R00765, EC 3.5.99.6). Catalysed by glucosamine-6-phosphate deaminase: I858_004915.
* UDP-N-acetyl-alpha-D-glucosamine <=> UDP-N-acetyl-D-mannosamine (R00420, EC 5.1.3.14). Catalysed by UDP-N-acetylglucosamine 2-epimerase (non-hydrolysing): I858_010780.
* N-Acetyl-D-mannosamine 6-phosphate <=> N-Acetyl-D-glucosamine 6-phosphate. N-Acetyl-D-glucosamine 6-phosphate <=> N-Acetyl-D-mannosamine 6-phosphate (R02087, EC 5.1.3.9). Catalysed by N-acylglucosamine-6-phosphate 2-epimerase: I858_008880.
* N-Acetyl-D-glucosamine 6-phosphate => D-Glucosamine 6-phosphate. N-Acetyl-D-glucosamine 6-phosphate + H2O <=> D-Glucosamine 6-phosphate + Acetate (R02059, EC 3.5.1.25). Catalysed by N-acetylglucosamine-6-phosphate deacetylase: I858_004920.
* N-Acetyl-D-glucosamine => N-Acetyl-D-glucosamine 6-phosphate. Protein N(pi)-phospho-L-histidine + N-Acetyl-D-glucosamine <=> Protein histidine + N-Acetyl-D-glucosamine 6-phosphate (R05199, EC 2.7.1.193). Catalysed by N-acetylglucosamine PTS system EIICBA or EIICB component: I858_004925.
* Chitobiose => N-Acetyl-D-glucosamine. Chitobiose + H2O <=> 2 N-Acetyl-D-glucosamine (R00022, EC 3.2.1.52). Catalysed by hexosaminidase: I858_015095.
* alpha-D-Glucose 6-phosphate <=> beta-D-Fructose 6-phosphate (R02740, EC 5.3.1.9). Catalysed by glucose-6-phosphate isomerase: I858_003595.
* alpha-D-Glucose 6-phosphate <=> D-Fructose 6-phosphate (R13199, EC 5.3.1.9). Catalysed by glucose-6-phosphate isomerase: I858_003595.
* D-Glucose 1-phosphate <=> ADP-glucose. ATP + D-Glucose 1-phosphate <=> Diphosphate + ADP-glucose (R00948, EC 2.7.7.27). Catalysed by glucose-1-phosphate adenylyltransferase: I858_006125, I858_006120.
* GDP-L-fucose <=> GDP-4-dehydro-6-deoxy-D-mannose. GDP-L-fucose + NADP+ <=> GDP-4-dehydro-6-deoxy-D-mannose + NADPH + H+ (R05692, EC 1.1.1.271). Catalysed by GDP-L-fucose synthase: I858_011565.
* D-Fructose => D-Fructose 6-phosphate. ATP + D-Fructose <=> ADP + D-Fructose 6-phosphate (R00760, EC 2.7.1.4). Catalysed by fructokinase: I858_009545.
* D-Glucose => alpha-D-Glucose 6-phosphate. Protein N(pi)-phospho-L-histidine + D-Glucose <=> Protein histidine + alpha-D-Glucose 6-phosphate (R02738, EC 2.7.1.199). Catalysed by glucose PTS system EIICBA or EIICB component: I858_008075.

Other genes on the map
* I858_008885: N-acetylneuraminate lyase [K01639; EC 4.1.3.3]
* I858_011180: UDP-N-acetyl-D-galactosamine dehydrogenase [K02474; EC 1.1.1.136, 1.1.1.-]
* I858_011145: UDP-glucose 4-epimerase [K15894; EC 4.2.1.115]
* I858_011570: GDP-mannose 4,6-dehydratase [K01711; EC 4.2.1.47]

Name of this pathway: Amino sugar and nucleotide sugar metabolism - Planococcus versutus
KEGG pathway pll00520
Class: Metabolism > Glycan biosynthesis and metabolism

Modules complete in this genome
* UDP-Glc biosynthesis, Glc => UDP-Glc (M00549)
* UDP-GlcNAc biosynthesis, prokaryotes, Fru-6P => UDP-GlcNAc (M00909)
* UDP-MurNAc biosynthesis, Fru-6P => UDP-MurNAc (M00995)
